MapMan bin: Protein homeostasis > ubiquitin-proteasome system > ubiquitin-fold protein conjugation > Cullin-based ubiquitylation complexes > SKP1-CUL1-FBX (SCF) E3 ubiquitin ligase complexes > scaffold component CUL1/CUL2
Species: Lotus japonicus
Database: MapMan bin assignment (MapMan store resource 543)
Identifier: 19.2.2.8.1.1
Parent bin: Protein homeostasis > ubiquitin-proteasome system > ubiquitin-fold protein conjugation > Cullin-based ubiquitylation complexes > SKP1-CUL1-FBX (SCF) E3 ubiquitin ligase complexes

Genes assigned to this bin (3):
- lotjagi1g1v0767400
- lotjagi4g1v0344300
- lotjagi6g1v0248100
